Citrulline biosynthesis

Organism: Arachis duranensis
Source: Plant Reactome R-ADU-1119495; GO: L-citrulline biosynthetic process (GO:0019240)

Inferred computationally, by protein orthology, from the curated rice pathway; names of forms and residue numbers follow that pathway's proteins.

Parent pathway: Amino acid biosynthesis

Steps, following the curated links (steps without a link are placed after those that make their inputs):

(1) Glutaminase
Equation: L-Gln + H2O => L-Glu + NH3
Location: cytosol
Catalyst: glutaminase, glutaminase activity (EC 3.5.1.2)
Where:
  L-Gln = L-glutamine zwitterion
  L-Glu = L-glutamate(1-)
  glutaminase = any of Homologues of LOC_Os02g47850, Homologues of LOC_Os06g15420
  Homologues of LOC_Os02g47850 = any of Aradu.01SQW, Aradu.D9QX6, Aradu.CK4R0
  Homologues of LOC_Os06g15420 = any of Aradu.Q350M, Aradu.637TZ
Followed by: step 2

(2) glutamate 5-kinase
Equation: L-Glu + ATP => L-glutamate-5-phosphate + ADP
Location: cytosol
Catalyst: Homologues of Glutamate 5-kinase/Glutamate-5-semialdehyde dehydrogenase (LOC_OS05G38150), glutamate 5-kinase activity (EC 2.7.2.11)
Where:
  L-glutamate-5-phosphate = L-gamma-glutamyl phosphate
  Homologues of Glutamate 5-kinase/Glutamate-5-semialdehyde dehydrogenase (LOC_OS05G38150) = any of Aradu.BGK3K, Aradu.094MD, Aradu.F0IZ7
Followed by: step 3

(3) glutamate-5-semialdehyde dehydrogenase
Equation: L-glutamate-5-phosphate + NADPH + H+ => L-Glu5S + Pi + NADP+
Location: cytosol
Catalyst: Homologues of Glutamate 5-kinase/Glutamate-5-semialdehyde dehydrogenase (LOC_OS05G38150), glutamate-5-semialdehyde dehydrogenase (NADP+) activity (EC 1.2.1.41)
Where:
  L-Glu5S = L-glutamic 5-semialdehyde zwitterion
Followed by: step 5
Leads on, in another pathway, to: ornithine aminotransferase (in Proline biosynthesis V (from arginine))

(4) arginase
Equation: L-Arg + H2O => L-Orn + Urea
Location: cytosol
Catalyst: Aradu.16RQU, arginase activity (EC 3.5.3.1)
Where:
  L-Arg = L-argininium(1+)
  L-Orn = L-ornithinium(1+)
Follows, from another pathway: Synthesis of Arginine from L-argininosuccinate (in Citrulline-nitric oxide cycle)
Followed by: step 5, step 6
Leads on, in another pathway, to: ornithine carbamoyltransferase (in Proline biosynthesis V (from arginine)); ornithine aminotransferase (in Proline biosynthesis V (from arginine)); Conversion of L-Ornithine to L-citrulline (in Arginine biosynthesis)

(5) ornithine aminotransferase (L-glutamate-5-semialdehyde to L-ornithine)
Equation: L-Glu + L-Glu5S => L-Orn + 2OG
Location: cytosol
Where:
  2OG = 2-oxoglutarate(2-)
Follows, from another pathway: ornithine carbamoyltransferase (in Proline biosynthesis V (from arginine))

(6) ornithine carbamoyltransferase (L-ornithine to L-citrulline)
Equation: L-Orn + CAP => L-Cit + Pi
Location: cytosol
Where:
  CAP = carbamoyl phosphate(2-)
  L-Cit = L-citrulline zwitterion
Follows, from another pathway: Synthesis of L-Ornithine catalyzed by acetyltransferase (in Arginine biosynthesis); Synthesis of L-Ornithine catalyzed by deacetylase (in Arginine biosynthesis); ornithine aminotransferase (in Proline biosynthesis V (from arginine))

(7) Proline dehydrogenase
Equation: FAD + L-Pro => FADH2 + 1PYR-5COOH
Location: mitochondrial matrix
Catalyst: Homologues of Proline dehydrogenase, proline dehydrogenase activity (EC 1.5.5.2)
Where:
  L-Pro = L-proline zwitterion
  1PYR-5COOH = (S)-1-pyrroline-5-carboxylate
  Homologues of Proline dehydrogenase = any of Aradu.YK06D, Aradu.35Z4P
Leads on, in another pathway, to: 1-pyrroline-5-carboxylate dehydrogenase (in Proline degradation)

Participating genes (11): Aradu.01SQW, Aradu.094MD, Aradu.16RQU, Aradu.35Z4P, Aradu.637TZ, Aradu.BGK3K, Aradu.CK4R0, Aradu.D9QX6, Aradu.F0IZ7, Aradu.Q350M, Aradu.YK06D